Urea degradation in Carpinus fangiana

Class: Nitrogen metabolism. Proteins placed by automatic annotation (unreviewed entries).

Sub-pathway: CO(2) and NH(3) from urea (urease route)
Step 1 of 1: urease (EC 3.5.1.5). Genes: FH972_009321 (A0A5N6R1H9), FH972_009347 (A0A5N6R4J3)
  urea + 2 H2O + H(+) = hydrogencarbonate + 2 NH4(+) [RHEA:20557]
